MapMan bin: Photosynthesis > photophosphorylation > chlororespiration > NADH dehydrogenase-like (NDH) complex > lumen subcomplex L > component PnsL2/PQL1
Species: Spirodela polyrhiza
Database: MapMan bin assignment (MapMan store resource 545)
Identifier: 1.1.8.1.4.2
Parent bin: Photosynthesis > photophosphorylation > chlororespiration > NADH dehydrogenase-like (NDH) complex > lumen subcomplex L

Genes assigned to this bin (1):
- spipo4g0025100
